Organism: Leptospirillum ferriphilum ML-04, genome GCF_000299235.1 (Other_Bacteria); 11 of 12 orthologous groups of one pathway present.

- ArgA, N-acetylglutamate synthase (COG1246; EC 2.3.1.1): LFML04_RS10300 (WP_014961815.1, 448 aa)
- ArgJ, Glutamate N-acetyltransferase (ornithine transacetylase) (COG1364; EC 2.3.1.1;EC 2.3.1.35): LFML04_RS11440 (WP_038507637.1, 400 aa)
- ArgB, N-acetylglutamate kinase (COG0548; EC 2.7.2.8): LFML04_RS01395 (WP_014960054.1, 290 aa), LFML04_RS10300 (WP_014961815.1, 448 aa)
- ArgC, N-acetyl-gamma-glutamylphosphate reductase (COG0002; EC 1.2.1.38): LFML04_RS11445 (WP_014962047.1, 341 aa)
- ArgD, Acetylornithine aminotransferase (COG0160; EC 2.6.1.11): LFML04_RS01975 (WP_014960166.1, 425 aa)
- ArgD, Acetylornithine aminotransferase (COG4992; EC 2.6.1.11;EC 2.6.1.17): LFML04_RS11280 (WP_014962014.1, 417 aa)
- CarA, Carbamoylphosphate synthase small subunit (COG0505; EC 6.3.5.5): LFML04_RS09295 (WP_050995580.1, 365 aa)
- CarB, Carbamoylphosphate synthase large subunit (COG0458; EC 6.3.5.5): LFML04_RS09285 (WP_014961612.1, 1080 aa)
- ArgF, Ornithine carbamoyltransferase (COG0078; EC 2.1.3.3): LFML04_RS11275 (WP_014962013.1, 309 aa)
- ArgG, Argininosuccinate synthase (COG0137; EC 6.3.4.5): LFML04_RS11270 (WP_014962012.1, 408 aa)
- ArgH, Argininosuccinate lyase (COG0165; EC 4.3.2.1): LFML04_RS11265 (WP_041772289.1, 460 aa)
Not found in this genome: ArgE (COG0624)

Pathway or system: Arginine biosynthesis.
